AGORA2 Bacteroides fragilis ERR2230137: Peptide metabolism
Organism: Bacteroides fragilis ERR2230137
18 reactions and 5 genes.

1. Hydrolysis of L-alanyl-L-aspartate, EC 3.4.11.23
   L-alanyl-L-aspartate + H2O ⇌ L-alanine + L-aspartate  (cytosol)
   Genes: (ERR2230137.contigs.RAST.CDS.1084 or ERR2230137.contigs.RAST.CDS.64) or ERR2230137.contigs.RAST.CDS.2969 or (ERR2230137.contigs.RAST.CDS.1642 or ERR2230137.contigs.RAST.CDS.3103)

2. Hydrolysis of L-alanyl-L-glutamine, EC 3.4.11.23
   L-alanyl-L-glutamine + H2O ⇌ L-alanine + L-glutamine  (cytosol)
   Genes: (ERR2230137.contigs.RAST.CDS.64 or ERR2230137.contigs.RAST.CDS.1084) or ERR2230137.contigs.RAST.CDS.2969 or (ERR2230137.contigs.RAST.CDS.3103 or ERR2230137.contigs.RAST.CDS.1642)

3. Hydrolysis of L-alanyl-L-glutamate, EC 3.4.11.23
   L-alanyl-L-glutamate + H2O ⇌ L-alanine + L-glutamate  (cytosol)
   Genes: (ERR2230137.contigs.RAST.CDS.1084 or ERR2230137.contigs.RAST.CDS.64) or ERR2230137.contigs.RAST.CDS.2969 or (ERR2230137.contigs.RAST.CDS.3103 or ERR2230137.contigs.RAST.CDS.1642)

4. Hydrolysis of L-alanylglycine, EC 3.4.11.23
   L-alanylglycine + H2O ⇌ L-alanine + Glycine  (cytosol)
   Genes: (ERR2230137.contigs.RAST.CDS.1084 or ERR2230137.contigs.RAST.CDS.64) or ERR2230137.contigs.RAST.CDS.2969 or (ERR2230137.contigs.RAST.CDS.3103 or ERR2230137.contigs.RAST.CDS.1642)

5. Hydrolysis of L-alanyl-L-histidine, EC 3.4.11.23
   L-alanyl-L-histidine + H2O ⇌ L-alanine + L-histidine  (cytosol)
   Genes: (ERR2230137.contigs.RAST.CDS.64 or ERR2230137.contigs.RAST.CDS.1084) or ERR2230137.contigs.RAST.CDS.2969 or (ERR2230137.contigs.RAST.CDS.3103 or ERR2230137.contigs.RAST.CDS.1642)

6. Hydrolysis of L-alanyl-L-leucine, EC 3.4.11.23
   L-alanyl-L-leucine + H2O ⇌ L-alanine + L-leucine  (cytosol)
   Genes: (ERR2230137.contigs.RAST.CDS.64 or ERR2230137.contigs.RAST.CDS.1084) or ERR2230137.contigs.RAST.CDS.2969 or (ERR2230137.contigs.RAST.CDS.1642 or ERR2230137.contigs.RAST.CDS.3103)

7. Hydrolysis of L-alanyl-L-threonine, EC 3.4.11.23
   L-alanyl-L-threonine + H2O ⇌ L-alanine + L-threonine  (cytosol)
   Genes: (ERR2230137.contigs.RAST.CDS.1084 or ERR2230137.contigs.RAST.CDS.64) or ERR2230137.contigs.RAST.CDS.2969 or (ERR2230137.contigs.RAST.CDS.1642 or ERR2230137.contigs.RAST.CDS.3103)

8. Hydrolysis of L-methionyl-L-alanine, EC 3.4.11.23
   H2O + L-methionyl-L-alanine ⇌ L-alanine + L-methionine  (cytosol)
   Genes: (ERR2230137.contigs.RAST.CDS.64 or ERR2230137.contigs.RAST.CDS.1084) or ERR2230137.contigs.RAST.CDS.2969 or (ERR2230137.contigs.RAST.CDS.1642 or ERR2230137.contigs.RAST.CDS.3103)

9. Hydrolysis of Glycyl-L-methionine, EC 3.4.11.23
   Glycyl-L-methionine + H2O ⇌ Glycine + L-methionine  (cytosol)
   Genes: (ERR2230137.contigs.RAST.CDS.1084 or ERR2230137.contigs.RAST.CDS.64) or ERR2230137.contigs.RAST.CDS.2969 or (ERR2230137.contigs.RAST.CDS.3103 or ERR2230137.contigs.RAST.CDS.1642)

10. Hydrolysis of Glycyl-L-asparagine, EC 3.4.11.23
   Glycyl-L-asparagine + H2O ⇌ L-asparagine + Glycine  (cytosol)
   Genes: (ERR2230137.contigs.RAST.CDS.64 or ERR2230137.contigs.RAST.CDS.1084) or ERR2230137.contigs.RAST.CDS.2969 or (ERR2230137.contigs.RAST.CDS.1642 or ERR2230137.contigs.RAST.CDS.3103)

11. Hydrolysis of Glycyl-L-aspartate, EC 3.4.11.23
   Glycyl-L-aspartate + H2O ⇌ L-aspartate + Glycine  (cytosol)
   Genes: (ERR2230137.contigs.RAST.CDS.64 or ERR2230137.contigs.RAST.CDS.1084) or ERR2230137.contigs.RAST.CDS.2969 or (ERR2230137.contigs.RAST.CDS.1642 or ERR2230137.contigs.RAST.CDS.3103)

12. Hydrolysis of Glycyl-L-glutamine, EC 3.4.11.23
   Glycyl-L-glutamine + H2O ⇌ L-glutamine + Glycine  (cytosol)
   Genes: (ERR2230137.contigs.RAST.CDS.64 or ERR2230137.contigs.RAST.CDS.1084) or ERR2230137.contigs.RAST.CDS.2969 or (ERR2230137.contigs.RAST.CDS.1642 or ERR2230137.contigs.RAST.CDS.3103)

13. Hydrolysis of Glycyl-L-glutamate, EC 3.4.11.23
   Glycyl-L-glutamate + H2O ⇌ L-glutamate + Glycine  (cytosol)
   Genes: (ERR2230137.contigs.RAST.CDS.1084 or ERR2230137.contigs.RAST.CDS.64) or ERR2230137.contigs.RAST.CDS.2969 or (ERR2230137.contigs.RAST.CDS.3103 or ERR2230137.contigs.RAST.CDS.1642)

14. Hydrolysis of Glycylleucine, EC 3.4.11.2
   Glycylleucine + H2O ⇌ Glycine + L-leucine  (cytosol)
   Genes: (ERR2230137.contigs.RAST.CDS.64 or ERR2230137.contigs.RAST.CDS.1084) or ERR2230137.contigs.RAST.CDS.2969 or (ERR2230137.contigs.RAST.CDS.3103 or ERR2230137.contigs.RAST.CDS.1642)

15. Hydrolysis of Glycylphenylalanine, EC 3.4.11.2
   Glycylphenylalanine + H2O ⇌ Glycine + L-phenylalanine  (cytosol)
   Genes: (ERR2230137.contigs.RAST.CDS.64 or ERR2230137.contigs.RAST.CDS.1084) or ERR2230137.contigs.RAST.CDS.2969 or (ERR2230137.contigs.RAST.CDS.1642 or ERR2230137.contigs.RAST.CDS.3103)

16. Hydrolysis of Prolylglycine, EC 3.4.13.18
   Glycylproline + H2O ⇌ Glycine + L-proline  (cytosol)
   Genes: (ERR2230137.contigs.RAST.CDS.64 or ERR2230137.contigs.RAST.CDS.1084) or ERR2230137.contigs.RAST.CDS.2969 or (ERR2230137.contigs.RAST.CDS.1642 or ERR2230137.contigs.RAST.CDS.3103)

17. Hydrolysis of Glycyl-L-tyrosine, EC 3.4.11.23
   Glycyl-L-tyrosine + H2O ⇌ Glycine + L-tyrosine  (cytosol)
   Genes: (ERR2230137.contigs.RAST.CDS.64 or ERR2230137.contigs.RAST.CDS.1084) or ERR2230137.contigs.RAST.CDS.2969 or (ERR2230137.contigs.RAST.CDS.1642 or ERR2230137.contigs.RAST.CDS.3103)

18. Gly-Cys aminopeptidase
   Gly-Cys + H2O → L-cysteine + Glycine  (cytosol)
   Genes: (ERR2230137.contigs.RAST.CDS.64 or ERR2230137.contigs.RAST.CDS.1084) or ERR2230137.contigs.RAST.CDS.2969 or (ERR2230137.contigs.RAST.CDS.3103 or ERR2230137.contigs.RAST.CDS.1642)